S-adenosyl-L-methionine biosynthesis in Halobacillus alkaliphilus

Class: Amino-acid biosynthesis. Proteins placed by automatic annotation (unreviewed entries).

Sub-pathway: S-adenosyl-L-methionine from L-methionine
Step 1 of 1: methionine adenosyltransferase (EC 2.5.1.6). Genes: metK (SAMN05216353_11911, A0A1I2NEQ3)
  L-methionine + ATP + H2O = S-adenosyl-L-methionine + phosphate + diphosphate [RHEA:21080]
